Organism: Aquilegia oxysepala
Source: MapMan bin assignment (PLAZA 5.0)

Genes assigned to this bin (34):
Aqoxy3G04308, Aqoxy4G02726, Aqoxy1G04056, Aqoxy3G02709, Aqoxy7G00873, Aqoxy2G01072, Aqoxy3G00396, Aqoxy2G02511, Aqoxy5G01379, Aqoxy1G00134, Aqoxy2G00981, Aqoxy7G00139, Aqoxy7G01423, Aqoxy6G01557, Aqoxy1G00697, Aqoxy5G01602, Aqoxy6G01456, Aqoxy7G00138, Aqoxy5G03030, Aqoxy3G02523, Aqoxy6G01119, Aqoxy5G01624, Aqoxy3G03173, Aqoxy5G01378, Aqoxy5G04173,
Aqoxy6G01130, Aqoxy6G00407, Aqoxy3G04123, Aqoxy2G00875, Aqoxy3G02813, Aqoxy1G03683, Aqoxy7G01249, Aqoxy3G00853, Aqoxy440s001

MapMan bin: RNA biosynthesis > transcriptional regulation > MYB  transcription factor superfamily > transcription factor (MYB-related)
Identifier: 15.5.2.2
Parent bin: RNA biosynthesis > transcriptional regulation > MYB  transcription factor superfamily
